Path2Models BMID000000142276: Aminobenzoate degradation
Organism: Dictyostelium purpureum
1 reaction and 1 gene.
The model assigns no subsystems; reactions are grouped by the KEGG pathway of their KEGG reaction, so a group may be only a fragment of its pathway. Arrows are two-way because the pipeline did not curate directions.

1. (S)-3-Hydroxybutanoyl-CoA hydro-lyase (MNXR1863_i), EC 4.2.1.-, 4.2.1.116, 4.2.1.17, 4.2.1.55
   H2O + crotonoyl-CoA(4-) <-> (S)-3-hydroxybutanoyl-CoA(4-)  (intracellular)
   Genes: DICPUDRAFT_54444